Regulon: PSME_00024677 targets
Species: Pseudotsuga menziesii
Database: PlantRegMap
Method: promoter scan with the factor's binding motif, no further support

Genes with the motif in their promoter (1187):
PSME_00036012, PSME_00032818, PSME_00037602, PSME_00013242, PSME_00045077, PSME_00043106, PSME_00049320, PSME_00021366, PSME_00006886, PSME_00056140, PSME_00008247, PSME_00044440, PSME_00046419, PSME_00047899, PSME_00043211, PSME_00042770, PSME_00007709, PSME_00024472, PSME_00010566, PSME_00051023, PSME_00053391, PSME_00051445, PSME_00004814, PSME_00046715, PSME_00054427,
PSME_00001620, PSME_00008224, PSME_00041907, PSME_00002053, PSME_00039354, PSME_00050213, PSME_00017027, PSME_00037125, PSME_00031559, PSME_00001777, PSME_00022526, PSME_00023316, PSME_00014940, PSME_00048077, PSME_00023247, PSME_00037071, PSME_00022933, PSME_00021980, PSME_00013632, PSME_00052449, PSME_00045268, PSME_00021202, PSME_00001929, PSME_00004884, PSME_00012365,
PSME_00022709, PSME_00026347, PSME_00023345, PSME_00051956, PSME_00044846, PSME_00035925, PSME_00014444, PSME_00054476, PSME_00029823, PSME_00019786, PSME_00044561, PSME_00010867, PSME_00045391, PSME_00026015, PSME_00056592, PSME_00051408, PSME_00045154, PSME_00023139, PSME_00006722, PSME_00010509, PSME_00042508, PSME_00045323, PSME_00034932, PSME_00036941, PSME_00017366,
PSME_00011736, PSME_00010794, PSME_00027012, PSME_00029048, PSME_00027512, PSME_00045242, PSME_00035226, PSME_00033537, PSME_00027737, PSME_00039158, PSME_00045702, PSME_00036339, PSME_00004348, PSME_00019525, PSME_00006449, PSME_00042105, PSME_00013054, PSME_00053944, PSME_00013972, PSME_00051851, PSME_00009162, PSME_00028944, PSME_00055486, PSME_00042859, PSME_00023019,
PSME_00019766, PSME_00013053, PSME_00028461, PSME_00042815, PSME_00015483, PSME_00039928, PSME_00006924, PSME_00045384, PSME_00042469, PSME_00036363, PSME_00014355, PSME_00048062, PSME_00054157, PSME_00019360, PSME_00052999, PSME_00055200, PSME_00053093, PSME_00005750, PSME_00044292, PSME_00004347, PSME_00048526, PSME_00056341, PSME_00033118, PSME_00007418, PSME_00034306,
PSME_00003099, PSME_00019662, PSME_00005908, PSME_00050577, PSME_00031832, PSME_00031320, PSME_00023621, PSME_00010474, PSME_00043484, PSME_00002117, PSME_00013174, PSME_00037745, PSME_00019698, PSME_00015189, PSME_00049680, PSME_00006171, PSME_00023385, PSME_00055875, PSME_00031259, PSME_00018231, PSME_00006353, PSME_00056741, PSME_00054627, PSME_00042407, PSME_00032313,
PSME_00046289, PSME_00037870, PSME_00056150, PSME_00024781, PSME_00046807, PSME_00053923, PSME_00010122, PSME_00040386, PSME_00044502, PSME_00000542, PSME_00005339, PSME_00004030, PSME_00053941, PSME_00015787, PSME_00050067, PSME_00047221, PSME_00028804, PSME_00031872, PSME_00052491, PSME_00001094, PSME_00034622, PSME_00005931, PSME_00048646, PSME_00027289, PSME_00050741,
PSME_00055610, PSME_00007830, PSME_00041921, PSME_00052194, PSME_00048022, PSME_00020473, PSME_00003066, PSME_00011916, PSME_00047189, PSME_00016099, PSME_00025724, PSME_00029085, PSME_00021711, PSME_00009856, PSME_00043584, PSME_00030323, PSME_00029146, PSME_00007908, PSME_00027873, PSME_00014799, PSME_00020325, PSME_00050214, PSME_00006882, PSME_00041791, PSME_00011308,
PSME_00001657, PSME_00027013, PSME_00024017, PSME_00033850, PSME_00018214, PSME_00043036, PSME_00033386, PSME_00051280, PSME_00044980, PSME_00039930, PSME_00042950, PSME_00052890, PSME_00023784, PSME_00024449, PSME_00036954, PSME_00018012, PSME_00012788, PSME_00045128, PSME_00000100, PSME_00037976, PSME_00016385, PSME_00040221, PSME_00033004, PSME_00001284, PSME_00030047,
PSME_00000210, PSME_00030429, PSME_00042633, PSME_00046578, PSME_00048190, PSME_00054594, PSME_00049749, PSME_00008016, PSME_00055951, PSME_00057052, PSME_00002801, PSME_00022411, PSME_00051896, PSME_00005057, PSME_00048074, PSME_00043414, PSME_00049504, PSME_00033343, PSME_00002961, PSME_00021264, PSME_00055727, PSME_00007649, PSME_00044432, PSME_00025381, PSME_00051933,
PSME_00008978, PSME_00023231, PSME_00029915, PSME_00046468, PSME_00055720, PSME_00000402, PSME_00022340, PSME_00008061, PSME_00053438, PSME_00057135, PSME_00055058, PSME_00001156, PSME_00056010, PSME_00042454, PSME_00038603, PSME_00048036, PSME_00028010, PSME_00004135, PSME_00028926, PSME_00042002, PSME_00043544, PSME_00007807, PSME_00042344, PSME_00027567, PSME_00010645,
PSME_00055320, PSME_00053970, PSME_00031679, PSME_00052684, PSME_00048268, PSME_00050166, PSME_00020802, PSME_00056401, PSME_00027679, PSME_00049605, PSME_00022755, PSME_00056712, PSME_00005604, PSME_00018224, PSME_00049859, PSME_00046700, PSME_00012434, PSME_00054767, PSME_00005315, PSME_00052817, PSME_00014578, PSME_00024488, PSME_00056633, PSME_00015594, PSME_00005879,
PSME_00007025, PSME_00048661, PSME_00034131, PSME_00020857, PSME_00004260, PSME_00018145, PSME_00025195, PSME_00020626, PSME_00004772, PSME_00024165, PSME_00009984, PSME_00057179, PSME_00029027, PSME_00056733, PSME_00005139, PSME_00011181, PSME_00019674, PSME_00053946, PSME_00038134, PSME_00032372, PSME_00017255, PSME_00042843, PSME_00031788, PSME_00011733, PSME_00039391,
PSME_00036072, PSME_00000776, PSME_00051170, PSME_00002460, PSME_00006482, PSME_00025771, PSME_00030144, PSME_00020145, PSME_00050291, PSME_00051159, PSME_00035038, PSME_00002054, PSME_00018553, PSME_00037746, PSME_00004361, PSME_00009910, PSME_00022263, PSME_00051856, PSME_00038758, PSME_00024188, PSME_00027241, PSME_00044273, PSME_00023653, PSME_00051235, PSME_00029569,
PSME_00043730, PSME_00017777, PSME_00045257, PSME_00003934, PSME_00048278, PSME_00053169, PSME_00043426, PSME_00028758, PSME_00049410, PSME_00057004, PSME_00018164, PSME_00020966, PSME_00050627, PSME_00040603, PSME_00021053, PSME_00035124, PSME_00004485, PSME_00003784, PSME_00017483, PSME_00001744, PSME_00052870, PSME_00046353, PSME_00008991, PSME_00010900, PSME_00007386,
PSME_00004882, PSME_00007883, PSME_00048540, PSME_00044952, PSME_00052130, PSME_00047130, PSME_00013020, PSME_00010746, PSME_00019311, PSME_00013189, PSME_00032266, PSME_00007910, PSME_00009951, PSME_00056237, PSME_00010190, PSME_00021491, PSME_00042627, PSME_00012001, PSME_00015619, PSME_00042276, PSME_00015340, PSME_00035609, PSME_00050657, PSME_00023961, PSME_00047923,
PSME_00043907, PSME_00031842, PSME_00006440, PSME_00053986, PSME_00027018, PSME_00044649, PSME_00015157, PSME_00009844, PSME_00033971, PSME_00040346, PSME_00005281, PSME_00001442, PSME_00001550, PSME_00026965, PSME_00041164, PSME_00020836, PSME_00020197, PSME_00028717, PSME_00010228, PSME_00011093, PSME_00049357, PSME_00040543, PSME_00056052, PSME_00026964, PSME_00018196,
PSME_00006421, PSME_00047159, PSME_00005893, PSME_00036568, PSME_00055989, PSME_00025844, PSME_00040059, PSME_00048367, PSME_00015820, PSME_00029938, PSME_00039725, PSME_00035526, PSME_00000442, PSME_00048589, PSME_00010479, PSME_00015037, PSME_00036338, PSME_00011069, PSME_00000724, PSME_00023889, PSME_00025979, PSME_00009430, PSME_00004174, PSME_00028395, PSME_00011744,
PSME_00028464, PSME_00026722, PSME_00014939, PSME_00025074, PSME_00017405, PSME_00054215, PSME_00004324, PSME_00002560, PSME_00034843, PSME_00030392, PSME_00022113, PSME_00004304, PSME_00030662, PSME_00034588, PSME_00040607, PSME_00033469, PSME_00017101, PSME_00032778, PSME_00003023, PSME_00044838, PSME_00002015, PSME_00013322, PSME_00013544, PSME_00033478, PSME_00030049,
PSME_00047212, PSME_00045473, PSME_00039037, PSME_00020654, PSME_00031031, PSME_00047251, PSME_00012109, PSME_00029123, PSME_00036452, PSME_00038230, PSME_00021598, PSME_00011571, PSME_00003280, PSME_00003435, PSME_00046567, PSME_00007713, PSME_00039289, PSME_00041487, PSME_00048678, PSME_00001569, PSME_00056224, PSME_00032957, PSME_00055850, PSME_00036702, PSME_00044372,
PSME_00003502, PSME_00014533, PSME_00027086, PSME_00032275, PSME_00005279, PSME_00022107, PSME_00056819, PSME_00025894, PSME_00015116, PSME_00026401, PSME_00037912, PSME_00031243, PSME_00004491, PSME_00010843, PSME_00000895, PSME_00024476, PSME_00049944, PSME_00008546, PSME_00035397, PSME_00019793, PSME_00047739, PSME_00034370, PSME_00038191, PSME_00054160, PSME_00054911,
PSME_00016478, PSME_00054818, PSME_00029440, PSME_00036970, PSME_00047756, PSME_00035624, PSME_00029369, PSME_00051169, PSME_00025023, PSME_00037974, PSME_00031607, PSME_00049308, PSME_00007504, PSME_00012222, PSME_00040429, PSME_00043885, PSME_00013260, PSME_00038155, PSME_00022358, PSME_00024240, PSME_00005541, PSME_00049993, PSME_00023029, PSME_00028832, PSME_00016425,
PSME_00025789, PSME_00044023, PSME_00030213, PSME_00028193, PSME_00056442, PSME_00002686, PSME_00005978, PSME_00045127, PSME_00010219, PSME_00030964, PSME_00033104, PSME_00040485, PSME_00043387, PSME_00008846, PSME_00051101, PSME_00035039, PSME_00053551, PSME_00020270, PSME_00027047, PSME_00011505, PSME_00045262, PSME_00003424, PSME_00054431, PSME_00053331, PSME_00002511,
PSME_00033300, PSME_00008258, PSME_00012557, PSME_00030932, PSME_00014717, PSME_00029286, PSME_00035558, PSME_00031878, PSME_00035775, PSME_00036882, PSME_00052895, PSME_00036526, PSME_00016153, PSME_00012959, PSME_00025573, PSME_00055988, PSME_00046206, PSME_00012633, PSME_00024106, PSME_00052871, PSME_00004095, PSME_00016676, PSME_00049873, PSME_00032777, PSME_00004752,
PSME_00022505, PSME_00026356, PSME_00055537, PSME_00033346, PSME_00054156, PSME_00046434, PSME_00036683, PSME_00036165, PSME_00022065, PSME_00054131, PSME_00009773, PSME_00007529, PSME_00051814, PSME_00039358, PSME_00011529, PSME_00002057, PSME_00044099, PSME_00052736, PSME_00031036, PSME_00014547, PSME_00028853, PSME_00052388, PSME_00056976, PSME_00012687, PSME_00019055,
PSME_00055363, PSME_00004060, PSME_00035200, PSME_00029879, PSME_00012159, PSME_00033855, PSME_00026706, PSME_00015957, PSME_00012546, PSME_00004980, PSME_00027222, PSME_00029939, PSME_00048915, PSME_00017930, PSME_00005468, PSME_00038668, PSME_00030370, PSME_00005329, PSME_00056137, PSME_00016194, PSME_00042787, PSME_00009104, PSME_00045086, PSME_00031545, PSME_00006384,
PSME_00053785, PSME_00018838, PSME_00031402, PSME_00024585, PSME_00055611, PSME_00017646, PSME_00005733, PSME_00020851, PSME_00021723, PSME_00009115, PSME_00016213, PSME_00052280, PSME_00023020, PSME_00050285, PSME_00037345, PSME_00029370, PSME_00010356, PSME_00000581, PSME_00036701, PSME_00001483, PSME_00010010, PSME_00049789, PSME_00043805, PSME_00014125, PSME_00038417,
PSME_00011137, PSME_00049200, PSME_00004648, PSME_00008920, PSME_00029929, PSME_00023441, PSME_00037837, PSME_00025383, PSME_00012307, PSME_00037396, PSME_00029887, PSME_00032412, PSME_00010133, PSME_00000899, PSME_00005006, PSME_00022987, PSME_00034813, PSME_00054971, PSME_00016584, PSME_00015265, PSME_00017789, PSME_00024487, PSME_00044122, PSME_00051611, PSME_00005791,
PSME_00042733, PSME_00039104, PSME_00042197, PSME_00037376, PSME_00005560, PSME_00019811, PSME_00015137, PSME_00000052, PSME_00005542, PSME_00037355, PSME_00049249, PSME_00053731, PSME_00053727, PSME_00055768, PSME_00017136, PSME_00019845, PSME_00052026, PSME_00014625, PSME_00054716, PSME_00030620, PSME_00014306, PSME_00028342, PSME_00019467, PSME_00056648, PSME_00046734,
PSME_00056915, PSME_00015176, PSME_00020564, PSME_00016067, PSME_00013545, PSME_00012541, PSME_00014954, PSME_00022705, PSME_00003536, PSME_00001484, PSME_00018213, PSME_00018687, PSME_00029462, PSME_00026254, PSME_00021002, PSME_00013577, PSME_00046561, PSME_00049303, PSME_00007467, PSME_00051637, PSME_00025260, PSME_00050406, PSME_00012782, PSME_00022385, PSME_00036549,
PSME_00030490, PSME_00034815, PSME_00005826, PSME_00019809, PSME_00057090, PSME_00043340, PSME_00039982, PSME_00017469, PSME_00034985, PSME_00005505, PSME_00031287, PSME_00042151, PSME_00037768, PSME_00017295, PSME_00033911, PSME_00048861, PSME_00026053, PSME_00005242, PSME_00041212, PSME_00029324, PSME_00056686, PSME_00021013, PSME_00020474, PSME_00034438, PSME_00051847,
PSME_00039653, PSME_00010989, PSME_00051715, PSME_00002573, PSME_00005989, PSME_00051966, PSME_00012478, PSME_00057191, PSME_00038604, PSME_00048872, PSME_00000225, PSME_00006843, PSME_00029482, PSME_00010435, PSME_00032494, PSME_00026269, PSME_00015141, PSME_00019423, PSME_00032762, PSME_00009580, PSME_00031310, PSME_00048869, PSME_00006253, PSME_00023899, PSME_00045871,
PSME_00044904, PSME_00055031, PSME_00014002, PSME_00039637, PSME_00032278, PSME_00039303, PSME_00015138, PSME_00006045, PSME_00047717, PSME_00026030, PSME_00004668, PSME_00046887, PSME_00016889, PSME_00052536, PSME_00001026, PSME_00055498, PSME_00018962, PSME_00040859, PSME_00009142, PSME_00006922, PSME_00011000, PSME_00044311, PSME_00021768, PSME_00029825, PSME_00003212,
PSME_00007419, PSME_00036741, PSME_00015467, PSME_00021188, PSME_00030062, PSME_00032245, PSME_00040232, PSME_00005890, PSME_00041909, PSME_00008990, PSME_00026353, PSME_00007290, PSME_00035138, PSME_00040527, PSME_00001239, PSME_00043598, PSME_00027419, PSME_00051547, PSME_00039728, PSME_00001771, PSME_00024658, PSME_00040964, PSME_00030930, PSME_00007708, PSME_00017192,
PSME_00009212, PSME_00037693, PSME_00036269, PSME_00045110, PSME_00043011, PSME_00034984, PSME_00018247, PSME_00043035, PSME_00035617, PSME_00030238, PSME_00057051, PSME_00027887, PSME_00032420, PSME_00021450, PSME_00018909, PSME_00020855, PSME_00014803, PSME_00005235, PSME_00053948, PSME_00007021, PSME_00002404, PSME_00006729, PSME_00021821, PSME_00056054, PSME_00002034,
PSME_00006800, PSME_00051430, PSME_00052539, PSME_00002239, PSME_00054407, PSME_00026073, PSME_00052023, PSME_00039752, PSME_00046181, PSME_00048830, PSME_00010281, PSME_00036553, PSME_00050208, PSME_00010833, PSME_00005755, PSME_00038876, PSME_00015490, PSME_00019232, PSME_00013491, PSME_00045664, PSME_00046976, PSME_00014032, PSME_00027920, PSME_00000655, PSME_00017972,
PSME_00051934, PSME_00031475, PSME_00027115, PSME_00041741, PSME_00049890, PSME_00023028, PSME_00056418, PSME_00012508, PSME_00041627, PSME_00021305, PSME_00012700, PSME_00006885, PSME_00038755, PSME_00042970, PSME_00026576, PSME_00021061, PSME_00044233, PSME_00002180, PSME_00039672, PSME_00052942, PSME_00027918, PSME_00001145, PSME_00042099, PSME_00044705, PSME_00012445,
PSME_00055870, PSME_00039992, PSME_00046592, PSME_00031081, PSME_00034955, PSME_00000253, PSME_00001670, PSME_00055123, PSME_00053776, PSME_00041647, PSME_00007598, PSME_00005289, PSME_00047733, PSME_00024693, PSME_00044673, PSME_00028409, PSME_00040413, PSME_00014254, PSME_00052427, PSME_00022725, PSME_00033854, PSME_00025188, PSME_00006048, PSME_00052612, PSME_00035384,
PSME_00031778, PSME_00002754, PSME_00008635, PSME_00046559, PSME_00055740, PSME_00011532, PSME_00037612, PSME_00007523, PSME_00052154, PSME_00046822, PSME_00050198, PSME_00047576, PSME_00036648, PSME_00045556, PSME_00055920, PSME_00001600, PSME_00004981, PSME_00049299, PSME_00054752, PSME_00028730, PSME_00048966, PSME_00018753, PSME_00027152, PSME_00051713, PSME_00030110,
PSME_00025328, PSME_00006862, PSME_00033867, PSME_00047820, PSME_00040446, PSME_00047535, PSME_00054496, PSME_00044362, PSME_00038475, PSME_00004147, PSME_00005277, PSME_00050478, PSME_00003740, PSME_00012994, PSME_00017120, PSME_00001520, PSME_00021379, PSME_00040474, PSME_00010075, PSME_00013319, PSME_00035000, PSME_00054817, PSME_00009894, PSME_00018061, PSME_00048083,
PSME_00050196, PSME_00026925, PSME_00027220, PSME_00024660, PSME_00037648, PSME_00050060, PSME_00036093, PSME_00049046, PSME_00010908, PSME_00056847, PSME_00046706, PSME_00012479, PSME_00053441, PSME_00007453, PSME_00015297, PSME_00038937, PSME_00022711, PSME_00010360, PSME_00039700, PSME_00001323, PSME_00026033, PSME_00050468, PSME_00024615, PSME_00050044, PSME_00007748,
PSME_00018650, PSME_00004397, PSME_00002335, PSME_00003124, PSME_00042041, PSME_00051052, PSME_00020898, PSME_00039166, PSME_00047771, PSME_00038514, PSME_00010239, PSME_00033287, PSME_00020952, PSME_00028577, PSME_00036738, PSME_00048116, PSME_00048349, PSME_00047240, PSME_00018904, PSME_00033909, PSME_00053220, PSME_00041151, PSME_00018348, PSME_00010808, PSME_00028986,
PSME_00007445, PSME_00009077, PSME_00034075, PSME_00033961, PSME_00016426, PSME_00047889, PSME_00053529, PSME_00000665, PSME_00005475, PSME_00008440, PSME_00036723, PSME_00037090, PSME_00034471, PSME_00002074, PSME_00038817, PSME_00013994, PSME_00044879, PSME_00022576, PSME_00031639, PSME_00006847, PSME_00001604, PSME_00018034, PSME_00042274, PSME_00054853, PSME_00047128,
PSME_00046349, PSME_00051971, PSME_00036598, PSME_00045615, PSME_00023138, PSME_00015085, PSME_00051207, PSME_00022945, PSME_00026067, PSME_00055858, PSME_00010535, PSME_00057117, PSME_00011047, PSME_00043012, PSME_00050188, PSME_00012674, PSME_00028232, PSME_00006004, PSME_00019498, PSME_00007155, PSME_00001368, PSME_00005184, PSME_00038237, PSME_00009401, PSME_00022710,
PSME_00001150, PSME_00020471, PSME_00025849, PSME_00002203, PSME_00047727, PSME_00020945, PSME_00051222, PSME_00027763, PSME_00003031, PSME_00054987, PSME_00047455, PSME_00013443, PSME_00011013, PSME_00008483, PSME_00021098, PSME_00027329, PSME_00016070, PSME_00004204, PSME_00054268, PSME_00018194, PSME_00043417, PSME_00051511, PSME_00015204, PSME_00024995, PSME_00018786,
PSME_00050822, PSME_00036740, PSME_00028964, PSME_00051206, PSME_00001129, PSME_00013543, PSME_00016269, PSME_00024271, PSME_00008202, PSME_00030540, PSME_00042596, PSME_00005485, PSME_00020146, PSME_00012992, PSME_00030539, PSME_00008995, PSME_00051213, PSME_00001767, PSME_00006309, PSME_00000087, PSME_00024921, PSME_00006142, PSME_00013718, PSME_00042337, PSME_00044407,
PSME_00041288, PSME_00042734, PSME_00010131, PSME_00005828, PSME_00047519, PSME_00049741, PSME_00048333, PSME_00041300, PSME_00043235, PSME_00022424, PSME_00031014, PSME_00054286, PSME_00012964, PSME_00016224, PSME_00005805, PSME_00015729, PSME_00030830, PSME_00006903, PSME_00026970, PSME_00045517, PSME_00041794, PSME_00047624, PSME_00009382, PSME_00021589, PSME_00030368,
PSME_00031628, PSME_00039924, PSME_00031096, PSME_00039963, PSME_00056278, PSME_00025590, PSME_00038067, PSME_00053143, PSME_00014415, PSME_00027649, PSME_00048864, PSME_00056445
